Methylglyoxal Metabolism in Bordetella trematum H044680328
Subsystem of EMBL GEMs Bordetella trematum H044680328, a genome-scale metabolic model of Bordetella trematum H044680328. It holds 5 reactions and 7 genes.
The model file names no subsystems; reactions are grouped by the subsystem or pathway that their identifiers have in BiGG, VMH, KEGG or MetaCyc, so a group may be only a fragment of its pathway.

1. Lacaldehyde reductase (R-propane-1,2-diol forming) (LCARR), EC 1.1.1.77
   H+ + D-Lactaldehyde + NADH ⇌ (R)-Propane-1,2-diol + NAD+  (cytosol)
   Genes: DY259_RS00935

2. Methylglyoxal synthase (MGSA), EC 4.2.3.3
   Dihydroxyacetone phosphate → Methylglyoxal + Phosphate  (cytosol)
   Genes: DY259_RS12865 (can also be spontaneous)

3. Aldose reductase (methylglyoxal) (ALR2), EC 1.1.1.-
   H+ + Methylglyoxal + NADPH → Acetol + NADP+  (cytosol)
   Genes: dkgB or DY259_RS09060

4. Lactoylglutathione lyase (LGTHL), EC 4.4.1.5
   Reduced glutathione + Methylglyoxal → (R)-S-Lactoylglutathione  (cytosol)
   Genes: gloA

5. Hydroxyacylglutathione hydrolase (GLYOX), EC 3.1.2.6
   H2O + (R)-S-Lactoylglutathione → Reduced glutathione + H+ + D-Lactate  (cytosol)
   Genes: DY259_RS19675 or gloB